ornithine-citrulline shuttle

Organism: Citrullus lanatus subsp. vulgaris cv. Charleston Gray
Source: WatermelonCyc enzyme list, placed on PMN pathways by enzyme name (computationally predicted pathway/genome database)

Reactions in order:
1. ammonium + L-glutamate + ATP => H+ + L-glutamine + ADP + phosphate (EC 6.3.1.2; GLUTAMINESYN-RXN)
   enzyme: glutamine synthetase, encoded by CLCG04G009500, CLCG04G009510, CLCG00G005960, CLCG00G006000, CLCG09G004580, CLCG05G005520, CLCG05G011390, CLCG03G008830
2. 2 ATP + L-glutamine + hydrogen carbonate + H2O => L-glutamate + carbamoyl phosphate + 2 ADP + phosphate + 2 H+ (EC 6.3.5.5; CARBPSYN-RXN)
   enzyme: carbamoyl phosphate synthetase, encoded by CLCG11G013120, CLCG09G021680
3. L-ornithine + carbamoyl phosphate <=> H+ + L-citrulline + phosphate (EC 2.1.3.3; ORNCARBAMTRANSFER-RXN)
   enzyme: ornithine carbamoyltransferase, encoded by CLCG05G018820
   follows step 8
4. L-citrulline [in] => L-citrulline [out] (TRANS-RXN-227)
   enzyme: arginine/citrulline exchanger, encoded by CLCG07G013100, CLCG09G002070
5. L-citrulline [in] => L-citrulline [out] (TRANS-RXN-228)
   no enzyme is linked to this step in the database
6. H+ + L-citrulline + phosphate => L-ornithine + carbamoyl phosphate (EC 2.1.3.3; RXN-13482)
   no enzyme is linked to this step in the database
7. L-ornithine [in] => L-ornithine [out] (TRANS-RXN-229)
   no enzyme is linked to this step in the database
8. L-ornithine [in] => L-ornithine [out] (TRANS-RXN-230)
   enzyme: ornithine/ornithine exchanger, encoded by CLCG07G013100, CLCG09G002070
9. carbamoyl phosphate + ADP + H2O + H+ <=> ammonium + hydrogen carbonate + ATP (EC 2.7.2.2; CARBAMATE-KINASE-RXN)
   enzyme: carbamate kinase, encoded by CLCG11G013120, CLCG09G021680
   follows step 6

Genes (13): CLCG04G009500, CLCG04G009510, CLCG00G005960, CLCG00G006000, CLCG09G004580, CLCG05G005520, CLCG05G011390, CLCG03G008830, CLCG11G013120, CLCG09G021680, CLCG05G018820, CLCG07G013100, CLCG09G002070

Identifier: PWY-7060
Pathway class: Photosynthesis
Linked pathways: CO2 -> Calvin-Benson-Bassham cycle

Summary (from the reference record of this pathway):
In plants photorespiratory glycine oxidation in leaf mitochondria yields ammonia in large amounts. The excessive amount of cytotoxic ammonia inside mitochondria is refixed into glutamate in the chloroplasts [PMID 19555410] since the critical enzyme glutamate synthase (GOGAT) is exclusively located in the chloroplasts. However our knowledge about how ammonia is shuffled from mitochondria into chloroplasts is incomplete. The original thoughts are that ammonia itself is either actively or passively transported into chloroplasts and it is in the chloroplasts where ammonia is refixed. Two other proposals emerged since the discovery of a mitochondrial localized glutamine synthase which suggested that ammonia is refixed into glutamine within mitochondria [PMID 15273293] and transported, in the form of either glutamine [PMID 16143558] or citrulline [PMID 15273293, 8278506] into chloroplasts thereafter. In the form of citrulline, the ornithine-citrulline shuttle not only transfers ammonia from mitochondria to chloroplasts, it also simultaneously transfers one molecule of CO2 that is released from photorespiration back into chloroplasts for refixation. However, this proposed dual-functional shuttle comes with an energy cost. Comparing to the conventional proposal of direct ammonia transfer, it would consume two additional molecules of ATP. On the other hand, the glutamine-glutamate shuttle although only transfers ammonia would not cost any additional energy [PMID 16143558]. Up to date, there is not enough evidence to distinguish which one(s) of the three scenarios operate in vivo.
